Gardnerella sp. DNF01157

Carbohydrate-active enzymes of this genome, by CAZy family (locus or protein name [GenBank protein]).
Taxonomy ID: 2749060
Lineage: cellular organisms; Bacteria; Bacillati; Actinomycetota; Actinomycetes; Bifidobacteriales; Bifidobacteriaceae; Gardnerella; unclassified Gardnerella
Glycoside Hydrolases (GH) in 13 proteins; GlycosylTransferases (GT) in 13 proteins; Carbohydrate-Binding Modules (CBM) in 4 proteins

GH3 (1): HXT38_03330 [XQS88974.1]
GH13 (4): HXT38_00315 [XQS88448.1]; HXT38_00470 [XQS88474.1]; HXT38_05200 [XQS89294.1]; HXT38_03345 [XQS88976.1]
GH25 (1): HXT38_00980 [XQS88561.1]
GH31 (1): HXT38_00500 [XQS89424.1]
GH77 (2): HXT38_04915 (MalQ) [XQS89248.1]; HXT38_00445 (MalQ) [XQS88469.1]
GHnc (1): HXT38_04400 [XQS89152.1]
GT2 (5): HXT38_01030 [XQS88571.1]; HXT38_01010 [XQS88567.1]; HXT38_01015 [XQS88568.1]; HXT38_02435 [XQS88817.1]; HXT38_01185 [XQS89433.1]
GT4 (1): HXT38_04190 [XQS89116.1]
GT28 (1): HXT38_01360 [XQS88627.1]
GT35 (1): HXT38_00120 [XQS88415.1]
GT51 (2): HXT38_00550 [XQS88488.1]; HXT38_04650 [XQS89196.1]
GT119 (2): HXT38_00065 [XQS88404.1]; HXT38_01355 [XQS88626.1]
GTnc (1): HXT38_03440 [XQS88992.1]
CBM48+GH13 (3): HXT38_03405 (GlgB) [XQS88985.1]; HXT38_03290 (GlgX) [XQS88967.1]; HXT38_00450 (PulA) [XQS88470.1]
CBM50 (1): HXT38_03510 [XQS89465.1]